2-deoxy-D-ribose 1-phosphate degradation in Bythopirellula polymerisocia

Class: Carbohydrate degradation. Proteins placed by automatic annotation (unreviewed entries).

Sub-pathway: D-glyceraldehyde 3-phosphate and acetaldehyde from 2-deoxy-alpha-D-ribose 1-phosphate
Step 2 of 2: deoxyribose-phosphate aldolase (EC 4.1.2.4). Genes: deoC (Pla144_28070, A0A5C6CLV7)
  2-deoxy-D-ribose 5-phosphate = D-glyceraldehyde 3-phosphate + acetaldehyde [RHEA:12821]
